A KEGG organism pathway
Organism: Curtobacterium sp. BH-2-1-1 (Prokaryotes > Bacteria > Actinomycetota > Curtobacterium)
The steps and any description are KEGG's general ones. This genome's genes are matched to them by orthology.

Reactions:
* Decaprenol phosphate + UDP-N-acetyl-D-glucosamine => GlcNAc-pyrophosphoryldecaprenol. UDP-N-acetyl-D-glucosamine + Decaprenol phosphate <=> UMP + GlcNAc-pyrophosphoryldecaprenol (R12075, EC 2.7.8.35). Catalysed by UDP-GlcNAc:undecaprenyl-phosphate/decaprenyl-phosphate GlcNAc-1-phosphate transferase: BJK06_00645.
* GlcNAc-pyrophosphoryldecaprenol + dTDP-L-rhamnose => Rhamnosyl-N-acetyl-glucosaminyl-decaprenyl diphosphate. dTDP-L-rhamnose + GlcNAc-pyrophosphoryldecaprenol <=> dTDP + Rhamnosyl-N-acetyl-glucosaminyl-decaprenyl diphosphate (R12077, EC 2.4.1.289). Catalysed by N-acetylglucosaminyl-diphospho-decaprenol L-rhamnosyltransferase: BJK06_14535.

This pathway is Arabinogalactan biosynthesis - Mycobacterium - Curtobacterium sp. BH-2-1-1.
KEGG pathway cub00572
Class: Metabolism > Glycan biosynthesis and metabolism

Just like lipoarabinomannan (map00571), arabinogalactan (AG) is a major heteropolysaccharide found on the mycobacterium cell wall. AG consists of a linear galactan chain of galactofuranosyl (Galf) residues covalently connected to peptidoglycan (PG), with branches of three similar arabinan chains comprising arabinofuranosyl (Araf) residues. The non-reducing ends of arabinans are often covalently attached to the long fatty acids of mycolic acids. Thus, the covalently linked network of PG and mycolylated AG, termed the mycolyl-arabinogalactan-peptidoglycan (mAGP) complex, forms an exceptionally robust cell wall and provides a permeability barrier to antibiotics.
